glycolate and glyoxylate degradation II

Organism: Ananas comosus
Source: PineappleCyc enzyme list, placed on PMN pathways by enzyme name (computationally predicted pathway/genome database)

Reaction steps:
1. an oxidized electron carrier + glycolate => a reduced two electron carrier + glyoxylate (EC 1.1.99.14; GLYCOLATEDEHYDRO-RXN)
   enzyme: glycolate dehydrogenase, encoded by Aco005152, Aco002195
2. acetyl-CoA + H2O + glyoxylate => H+ + (S)-malate + coenzyme A (EC 2.3.3.9; MALSYN-RXN)
   enzyme: malate synthase A, encoded by Aco026696, Aco008099

Genes (4): Aco005152, Aco002195, Aco026696, Aco008099

Identifier: GLYOXDEG-PWY
Synonyms: glyoxylate degradation
Pathway class: Glycolate Degradation
Evidence in the reference record: experimental

Summary (from the reference record of this pathway):
General background: Glycolate as an intermediate of the photorespiration pathway as well as glyoxylate an compound involved in the glyoxylate cycle are compounds that can branch off from those pathways. Both compounds are recycled as carbon and energy source in the glycolate and glyoxylate degradation (this pathway) which channels the metabolism towards the TCA cycle II (plants and fungi), the central component of carbohydrate metabolism. About the pathway: The two reactions of this pathway are embedded in other pathways as well (see photorespiration, glyoxylate cycle). The first step is catalyzed by glycolate dehydrogenase, the enzyme that oxidizes glycolate and forms glyoxylate. It has not been ruled out that the enzyme might be involved in other catalytic activities in vivo as well [PMID 14966218]. The second step is carried out by malate synthase, one of the key enzymes in the glyoxylate cycle. The enzyme has been identified in Arabidopsis and shown to be partially dispensable for lipid utilization and gluconeogenesis in Arabidopsis seedlings [PMID 15272001]. Usually the enzyme participates in storage lipid mobilization in germinating seeds and seedlings of higher plants by catalyzing the condensation of glyoxylate and acetyl coenzyme A to form malate [PMID 2914930].
